Malonyl-CoA biosynthesis in Aspergillus tanneri

Class: Lipid metabolism. Proteins placed by automatic annotation (unreviewed entries).

Sub-pathway: malonyl-CoA from acetyl-CoA
Step 1 of 1: biotin carboxylase (EC 6.3.4.14); acetyl-CoA carboxylase (EC 6.4.1.2). Genes: EYZ11_002877 (A0A4S3JTY7)
  N(6)-biotinyl-L-lysyl-[protein] + hydrogencarbonate + ATP = N(6)-carboxybiotinyl-L-lysyl-[protein] + ADP + phosphate + H(+) [RHEA:13501]
  hydrogencarbonate + acetyl-CoA + ATP = malonyl-CoA + ADP + phosphate + H(+) [RHEA:11308]
